Fluorobenzoate degradation - Mycobacterium kubicae
KEGG pathway mku00364
Organism: Mycobacterium kubicae (Prokaryotes > Bacteria > Actinomycetota > Mycobacterium)
The steps and any description are KEGG's general ones. This genome's genes are matched to them by orthology.
Class: Metabolism > Xenobiotics biodegradation and metabolism

Reactions
* 5-Fluoromuconolactone => 2-Maleylacetate. 5-Fluoromuconolactone + H2O <=> 2-Maleylacetate + Hydrofluoric acid (R08120, EC 3.1.1.45). Catalysed by carboxymethylenebutenolidase: I2456_09635, I2456_13670, I2456_14910, I2456_20850.
* 4-Fluoromuconolactone => 2-Maleylacetate. 4-Fluoromuconolactone + H2O <=> 2-Maleylacetate + Hydrofluoric acid (R08121, EC 3.1.1.45). Catalysed by carboxymethylenebutenolidase: I2456_09635, I2456_13670, I2456_14910, I2456_20850.
